Organism: Actinoplanes friuliensis DSM 7358. Proteins placed by automatic annotation (unreviewed entries).

Sub-pathway: FMN from riboflavin (ATP route)
Step 1 of 1: riboflavin kinase (EC 2.7.1.26); FAD synthase (EC 2.7.7.2). Genes: AFR_35920 (U5WBR2)
  riboflavin + ATP = FMN + ADP + H(+) [RHEA:14357]
  FMN + ATP + H(+) = FAD + diphosphate [RHEA:17237]

Pathway: FMN biosynthesis (cofactor biosynthesis) in Actinoplanes friuliensis DSM 7358.
